Organism: Arabidopsis thaliana
Source: MapMan bin assignment (Mercator4 X4, Ensembl Plants 39)

FST synchrony regulator (1):
AT1G64625

DYAD/SWI1 regulating protein (2):
- SWI1 (SWITCH1)
- AT5G23610 (DYAD protein)

MMD1/DUET regulating protein (3):
- AT2G01810 (RING/FYVE/PHD zinc finger superfamily protein)
- MMD1 (RING/FYVE/PHD zinc finger superfamily protein)
- MS1 (RING/FYVE/PHD zinc finger superfamily protein)

ASY1 homolog pairing factor (2):
ASY1, ASY2

ASY3 chromosome axis protein (1):
- ASY3 (asynaptic protein)

MapMan bin: Cell cycle > mitosis and meiosis > meiotic recombination > meiotic initiation
Identifier: 13.3.6.1
Parent bin: Cell cycle > mitosis and meiosis > meiotic recombination
Child terms with annotated genes: Cell cycle > mitosis and meiosis > meiotic recombination > meiotic initiation > FST meiotic synchrony regulator (1); Cell cycle > mitosis and meiosis > meiotic recombination > meiotic initiation > DYAD/SWI1 regulating protein (2); Cell cycle > mitosis and meiosis > meiotic recombination > meiotic initiation > MMD1/DUET regulating protein (3); Cell cycle > mitosis and meiosis > meiotic recombination > meiotic initiation > ASY1 homolog pairing factor (2); Cell cycle > mitosis and meiosis > meiotic recombination > meiotic initiation > ASY3 chromosome axis protein (1)
